Gluconeogenesis in Chryseobacterium koreense CCUG 49689

Class: Carbohydrate biosynthesis. Proteins placed by automatic annotation (unreviewed entries).

Member: glucose-6-phosphate isomerase (EC 5.3.1.9). Genes: pgi (ACM44_02910, A0A0J7J1R6)
  alpha-D-glucose 6-phosphate = beta-D-fructose 6-phosphate [RHEA:11816]
Member: triose-phosphate isomerase (EC 5.3.1.1). Genes: tpiA (ACM44_02680, A0A0J7LTU9)
  D-glyceraldehyde 3-phosphate = dihydroxyacetone phosphate [RHEA:18585]
Member: phosphoenolpyruvate carboxykinase (ATP) (EC 4.1.1.49). Genes: pckA (ACM44_04160, A0A0J7LTE9)
  oxaloacetate + ATP = phosphoenolpyruvate + ADP + CO2 [RHEA:18617]
